Prephenate biosynthesis in Fischerella major NIES-592

Class: Metabolic intermediate biosynthesis. Proteins placed by automatic annotation (unreviewed entries).

Sub-pathway: prephenate from chorismate
Step 1 of 1: chorismate mutase (EC 5.4.99.5). Genes: NIES592_19015 (A0A1U7GV97)
  chorismate = prephenate [RHEA:13897]
